# Styrene degradation - Hymenobacter sublimis
KEGG pathway hsb00643
Organism: Hymenobacter sublimis (Prokaryotes > Bacteria > Bacteroidota > Hymenobacter)
The steps and any description are KEGG's general ones. This genome's genes are matched to them by orthology.
Only part of this genome's gene assignments is listed here.
Class: Metabolism > Xenobiotics biodegradation and metabolism

Reactions
* Homogentisate => 4-Maleylacetoacetate. Homogentisate + Oxygen <=> 4-Maleylacetoacetate (R02519, EC 1.13.11.5). Catalysed by homogentisate 1,2-dioxygenase: MWH26_16915.
* 4-Fumarylacetoacetate => Fumarate + Acetoacetate. Acetoacetate + Fumarate <=> 4-Fumarylacetoacetate + H2O (R01364, EC 3.7.1.2). Catalysed by fumarylacetoacetase: fahA (MWH26_07570).
* Acrylamide => Acrylic acid. Acrylic acid + Ammonia <=> Acrylamide + H2O (R05551, EC 3.5.1.4). Catalysed by amidase: MWH26_11745.
* 3-Vinylcatechol => 2-Hydroxy-6-oxoocta-2,4,7-trienoate. 3-Vinylcatechol + Oxygen <=> 2-Hydroxy-6-oxoocta-2,4,7-trienoate (R05404, EC 1.13.11.2). Catalysed by catechol 2,3-dioxygenase: MWH26_19795.
* 2-Phenylacetamide => Phenylacetic acid. 2-Phenylacetamide + H2O <=> Phenylacetic acid + Ammonia (R02540, EC 3.5.1.4). Catalysed by amidase: MWH26_11745.
